Ribosome 50S subunit in Candidatus Eisenbacteria bacterium

Genome GCA_020349905.1 (Other_Bacteria); 33 of 33 orthologous groups present.

- RplA, Ribosomal protein L1 (COG0081): JSW03_02005 (UCF79054.1, 233 aa)
- RplB, Ribosomal protein L2 (COG0090): JSW03_04600 (UCF79528.1, 273 aa)
- RplC, Ribosomal protein L3 (COG0087): JSW03_04615 (UCF79531.1, 210 aa)
- RplD, Ribosomal protein L4 (COG0088): JSW03_04610 (UCF79530.1, 209 aa)
- RplE, Ribosomal protein L5 (COG0094): JSW03_04555 (UCF79519.1, 181 aa)
- RplF, Ribosomal protein L6P/L9E (COG0097): JSW03_04540 (UCF79516.1, 182 aa)
- RplI, Ribosomal protein L9 (COG0359): JSW03_01360 (UCF78944.1, 147 aa)
- RplJ, Ribosomal protein L10 (COG0244): JSW03_02010 (UCF79055.1, 171 aa)
- RplK, Ribosomal protein L11 (COG0080): JSW03_02000 (UCF79053.1, 141 aa)
- RplL, Ribosomal protein L7/L12 (COG0222): JSW03_02015 (UCF79802.1, 127 aa)
- RplM, Ribosomal protein L13 (COG0102): JSW03_06130 (UCF77693.1, 146 aa)
- RplN, Ribosomal protein L14 (COG0093): JSW03_04565 (UCF79521.1, 122 aa)
- RplO, Ribosomal protein L15 (COG0200): JSW03_04520 (UCF79512.1, 148 aa)
- RplP, Ribosomal protein L16/L10AE (COG0197): JSW03_04580 (UCF79524.1, 137 aa)
- RplQ, Ribosomal protein L17 (COG0203): JSW03_04470 (UCF79502.1, 179 aa)
- RplR, Ribosomal protein L18 (COG0256): JSW03_04535 (UCF79515.1, 123 aa)
- RplS, Ribosomal protein L19 (COG0335): JSW03_07640 (UCF77978.1, 134 aa)
- RplT, Ribosomal protein L20 (COG0292): JSW03_03160 (UCF79264.1, 124 aa)
- RplU, Ribosomal protein L21 (COG0261): JSW03_03425 (UCF79310.1, 104 aa)
- RplV, Ribosomal protein L22 (COG0091): JSW03_04590 (UCF79526.1, 119 aa)
- RplW, Ribosomal protein L23 (COG0089): JSW03_04605 (UCF79529.1, 96 aa)
- RplX, Ribosomal protein L24 (COG0198): JSW03_04560 (UCF79520.1, 105 aa)
- RplY, Ribosomal protein L25 (general stress protein Ctc) (COG1825): JSW03_01390 (UCF78950.1, 234 aa)
- RpmA, Ribosomal protein L27 (COG0211): JSW03_03420 (UCF79309.1, 84 aa)
- RpmB, Ribosomal protein L28 (COG0227): JSW03_10850 (UCF78557.1, 78 aa)
- RpmC, Ribosomal protein L29 (COG0255): JSW03_04575 (UCF79523.1, 78 aa)
- RpmD, Ribosomal protein L30/L7E (COG1841): JSW03_04525 (UCF79513.1, 62 aa)
- RpmE, Ribosomal protein L31 (COG0254): JSW03_10490 (UCF78492.1, 83 aa)
- RpmF, Ribosomal protein L32 (COG0333): JSW03_06420 (UCF77744.1, 60 aa)
- RpmG, Ribosomal protein L33 (COG0267): JSW03_01980 (UCF79051.1, 49 aa)
- RpmH, Ribosomal protein L34 (COG0230): JSW03_10030 (UCF78418.1, 44 aa)
- RpmI, Ribosomal protein L35 (COG0291): JSW03_03155 (UCF79263.1, 64 aa)
- RpmJ, Ribosomal protein L36 (COG0257): JSW03_04495 (UCF79507.1, 37 aa)
